Organism: Paenibacillus curdlanolyticus YK9. Proteins placed by automatic annotation (unreviewed entries).

Sub-pathway: chorismate from D-erythrose 4-phosphate and phosphoenolpyruvate
Step 2 of 7: 3-dehydroquinate synthase (EC 4.2.3.4). Genes: aroB (PaecuDRAFT_3267, E0IC78)
  7-phospho-2-dehydro-3-deoxy-D-arabino-heptonate = 3-dehydroquinate + phosphate [RHEA:21968]
Step 3 of 7: 3-dehydroquinate dehydratase (EC 4.2.1.10). Genes: aroQ (PaecuDRAFT_3399, E0ICL0)
  3-dehydroquinate = 3-dehydroshikimate + H2O [RHEA:21096]
Step 4 of 7: shikimate dehydrogenase (NADP(+)) (EC 1.1.1.25); quinate/shikimate dehydrogenase [NAD(P)(+)] (EC 1.1.1.282); quinate/shikimate dehydrogenase (NAD(+)) (EC 1.1.1.24). Genes: aroE (PaecuDRAFT_0217, E0I342)
  shikimate + NADP(+) = 3-dehydroshikimate + NADPH + H(+) [RHEA:17737]
  L-quinate + NAD(+) = 3-dehydroquinate + NADH + H(+) [RHEA:22364]
  shikimate + NAD(+) = 3-dehydroshikimate + NADH + H(+) [RHEA:17741]
Step 5 of 7: shikimate kinase (EC 2.7.1.71). Genes: aroK (PaecuDRAFT_0410, E0I3N5)
  shikimate + ATP = 3-phosphoshikimate + ADP + H(+) [RHEA:13121]
Step 6 of 7: 3-phosphoshikimate 1-carboxyvinyltransferase (EC 2.5.1.19). Genes: aroA (PaecuDRAFT_0411, E0I3N6)
  3-phosphoshikimate + phosphoenolpyruvate = 5-O-(1-carboxyvinyl)-3-phosphoshikimate + phosphate [RHEA:21256]
Step 7 of 7: chorismate synthase (EC 4.2.3.5). Genes: aroC (PaecuDRAFT_3268, E0IC79)
  5-O-(1-carboxyvinyl)-3-phosphoshikimate = chorismate + phosphate [RHEA:21020]

Pathway: chorismate biosynthesis (metabolic intermediate biosynthesis) in Paenibacillus curdlanolyticus YK9.
